# Nucleotide metabolism

Organism: Lotus japonicus
Source: MapMan bin assignment (PLAZA 5.0)

Nucleotide metabolism > purines (64):
Lj1g0000504 Lj1g0000699 Lj1g0003614 Lj1g0004963 Lj1g0006490 Lj1g0006758 Lj1g0010577 Lj1g0011054 Lj1g0011916 Lj1g0012440 Lj1g0013486 Lj1g0015953 Lj1g0016251 Lj1g0017117 Lj1g0019049 Lj1g0019480 Lj1g0019872 Lj1g0020719 Lj2g0004466 Lj2g0010786 Lj2g0014014 Lj2g0019610 Lj2g0023233 Lj3g0001648 Lj3g0002589
Lj3g0005688 Lj3g0007396 Lj3g0010257 Lj3g0016015 Lj3g0018881 Lj3g0019214 Lj3g0019948 Lj3g0023347 Lj4g0001192 Lj4g0002003 Lj4g0007215 Lj4g0008271 Lj4g0014336 Lj4g0020504 Lj4g0021291 Lj4g0021508 Lj5g0002827 Lj5g0003249 Lj5g0009987 Lj5g0012506 Lj5g0014965 Lj5g0019167 Lj5g0022297 Lj5g0022725 Lj5g0023348
Lj5g0026680 Lj6g0001403 Lj6g0002532 Lj6g0007385 Lj6g0008960 Lj6g0009604 Lj6g0013027 Lj6g0014087 Lj6g0017694 Lj6g0020245 Lj6g0020978 Lj6g0024185 Lj6g0027190 LjContig00357g0016423

Nucleotide metabolism > pyrimidines (33):
Lj1g0006530, Lj1g0009104, Lj1g0021659, Lj2g0003233, Lj2g0009559, Lj2g0012329, Lj3g0002083, Lj3g0003356, Lj3g0007667, Lj3g0011026, Lj3g0015543, Lj3g0017853, Lj3g0017854, Lj3g0019438, Lj3g0024329, Lj3g0024915, Lj4g0006501, Lj4g0009768, Lj4g0018405, Lj4g0019883, Lj4g0025021, Lj4g0026256, Lj4g0026379, Lj5g0004240, Lj5g0005541,
Lj5g0006106, Lj5g0019410, Lj6g0006872, Lj6g0025573, LjContig00081g0020129, LjContig00272g0002880, LjContig00564g0010016, LjContig00564g0013946

Nucleotide metabolism > deoxynucleotides (20):
Lj1g0000179, Lj1g0008287, Lj1g0009504, Lj1g0022223, Lj1g0023970, Lj1g0026310, Lj1g0028146, Lj2g0017775, Lj3g0009516, Lj3g0014545, Lj3g0027741, Lj4g0002806, Lj4g0012067, Lj4g0020571, Lj4g0022263, Lj4g0024440, Lj5g0005525, Lj6g0003849, Lj6g0026578, LjContig00312_ERROPOS870357g0003779

Identifier: 6
Child terms with annotated genes: Nucleotide metabolism > purines (64); Nucleotide metabolism > pyrimidines (33); Nucleotide metabolism > deoxynucleotides (20)
